Tetrahydrofolate biosynthesis in Inquilinus limosus

Class: Cofactor biosynthesis. Proteins placed by automatic annotation (unreviewed entries).

Sub-pathway: 7,8-dihydrofolate from 2-amino-4-hydroxy-6-hydroxymethyl-7,8-dihydropteridine diphosphate and 4-aminobenzoate
Step 2 of 2: tetrahydrofolate synthase (EC 6.3.2.17). Genes: BWR60_31320 (A0A211Z816)
  (6S)-5,6,7,8-tetrahydrofolyl-(gamma-L-Glu)(n) + L-glutamate + ATP = (6S)-5,6,7,8-tetrahydrofolyl-(gamma-L-Glu)(n+1) + ADP + phosphate + H(+) [RHEA:10580]

Not placed at a step:
Other members. Genes: BWR60_11875 (A0A211ZNY7)
